A KEGG organism pathway
Organism: Pyrococcus abyssi (Prokaryotes > Archaea > Methanobacteriota > Pyrococcus)
Derived from the reference map by orthology, which does not show that the pathway is active here.

## Reactions
- Pyruvate <=> Acetyl-CoA. 2 Reduced ferredoxin + Acetyl-CoA + CO2 + 2 H+ <=> 2 Oxidized ferredoxin + Pyruvate + CoA (R01196, EC 1.2.7.1, 1.2.7.11). Catalysed by pyruvate ferredoxin oxidoreductase alpha subunit: PAB1475; pyruvate ferredoxin oxidoreductase beta subunit: PAB1476; pyruvate ferredoxin oxidoreductase delta subunit: PAB1474; 2-oxoglutarate/2-oxoacid ferredoxin oxidoreductase subunit alpha: korA-1 (PAB2359), korA-2 (PAB0346); 2-oxoglutarate/2-oxoacid ferredoxin oxidoreductase subunit beta: korB-1 (PAB0344), korB-2 (PAB0347); 2-oxoisovalerate/pyruvate ferredoxin oxidoreductase gamma subunit: PAB1470.
- Phosphoenolpyruvate => Oxaloacetate. Orthophosphate + Oxaloacetate <=> H2O + Phosphoenolpyruvate + CO2 (R00345, EC 4.1.1.31). Catalysed by phosphoenolpyruvate carboxylase: PAB2342.
- Pyruvate <=> Phosphoenolpyruvate. ATP + Pyruvate + H2O <=> AMP + Phosphoenolpyruvate + Orthophosphate (R00199, EC 2.7.9.2). Catalysed by pyruvate, water dikinase: ppsA (PAB0057).
- Phosphoenolpyruvate => Pyruvate. ATP + Pyruvate <=> ADP + Phosphoenolpyruvate (R00200, EC 2.7.1.40). Catalysed by pyruvate kinase: PAB1441.
- Acetyl phosphate => Acetate. Acetyl phosphate + H2O <=> Acetate + Orthophosphate (R00317, EC 3.6.1.7). Catalysed by acylphosphatase: PAB7421.
- Acetate <=> Acetyl-CoA. ATP + Acetate + CoA <=> ADP + Acetyl-CoA + Orthophosphate (R00229, EC 6.2.1.13). Catalysed by acetate---CoA ligase (ADP-forming) subunit alpha: PAB1937, PAB0854, PAB2112, PAB1230; acetate---CoA ligase (ADP-forming) subunit beta: PAB2113, sucC-like (PAB0203).
- Acetyl-CoA => Acetoacetyl-CoA. 2 Acetyl-CoA <=> CoA + Acetoacetyl-CoA (R00238, EC 2.3.1.9). Catalysed by acetyl-CoA C-acetyltransferase: acaB (PAB0907).
- (S)-Malate <=> Pyruvate. (S)-Malate + NAD+ <=> Pyruvate + CO2 + NADH + H+ (R00214, EC 1.1.1.38). Catalysed by malate dehydrogenase (oxaloacetate-decarboxylating): PAB1792.
- Acetyl-CoA => alpha-Isopropylmalate. alpha-Isopropylmalate + CoA <=> Acetyl-CoA + 3-Methyl-2-oxobutanoic acid + H2O (R01213, EC 2.3.3.13). Catalysed by 2-isopropylmalate synthase: leuA-2 (PAB0286), leuA-1 (PAB0890), leuA-3 (PAB0894).
- Phosphoenolpyruvate => Pyruvate. Nucleoside triphosphate + Pyruvate <=> NDP + Phosphoenolpyruvate (R02320, EC 2.7.1.40). Catalysed by pyruvate kinase: PAB1441.
- Oxaloacetate <=> Phosphoenolpyruvate. GTP + Oxaloacetate <=> GDP + Phosphoenolpyruvate + CO2 (R00431, EC 4.1.1.32). Catalysed by phosphoenolpyruvate carboxykinase (GTP): PAB1253.
- Oxaloacetate <=> Phosphoenolpyruvate. ITP + Oxaloacetate <=> IDP + Phosphoenolpyruvate + CO2 (R00726, EC 4.1.1.32). Catalysed by phosphoenolpyruvate carboxykinase (GTP): PAB1253.
- Oxaloacetate => Pyruvate. Oxaloacetate + 2 Sodium cation <=> Pyruvate + CO2 + 2 Sodium cation (R12212, EC 7.2.4.2). Catalysed by carboxybiotin decarboxylase: PAB1772.
- (S)-Malate <=> Fumarate. (S)-Malate <=> Fumarate + H2O (R01082, EC 4.2.1.2). Catalysed by fumarate hydratase subunit alpha: PAB2030; fumarate hydratase subunit beta: PAB2031.
- (R)-S-Lactoylglutathione => (R)-Lactate. (R)-S-Lactoylglutathione + H2O <=> Glutathione + (R)-Lactate (R01736, EC 3.1.2.6). Catalysed by hydroxyacylglutathione hydrolase: PAB0703.

This pathway is Pyruvate metabolism - Pyrococcus abyssi.
KEGG pathway pab00620
Class: Metabolism > Carbohydrate metabolism

## Modules complete in this genome
- Pyruvate oxidation, pyruvate => acetyl-CoA (M00307)
